Organism: Nocardioides guangzhouensis. Proteins placed by automatic annotation (unreviewed entries).

Sub-pathway: dimethylallyl diphosphate from (2E)-4-hydroxy-3-methylbutenyl diphosphate
Step 1 of 1: 4-hydroxy-3-methylbut-2-enyl diphosphate reductase (EC 1.17.7.4). Genes: ispH (EKO23_03030, A0A4V1XZY0)
  dimethylallyl diphosphate + 2 oxidized [2Fe-2S]-[ferredoxin] + H2O = (2E)-4-hydroxy-3-methylbut-2-enyl diphosphate + 2 reduced [2Fe-2S]-[ferredoxin] + 2 H(+) [RHEA:24825]
  isopentenyl diphosphate + 2 oxidized [2Fe-2S]-[ferredoxin] + H2O = (2E)-4-hydroxy-3-methylbut-2-enyl diphosphate + 2 reduced [2Fe-2S]-[ferredoxin] + 2 H(+) [RHEA:24488]

Pathway: dimethylallyl diphosphate biosynthesis (isoprenoid biosynthesis) in Nocardioides guangzhouensis.
